L-isoleucine biosynthesis in Bermanella marisrubri

Class: Amino-acid biosynthesis. Proteins placed by automatic annotation (unreviewed entries).

Sub-pathway: 2-oxobutanoate from L-threonine
Step 1 of 1: threonine ammonia-lyase (EC 4.3.1.19). Genes: ilvA (RED65_12762, Q1MZG8)
  L-threonine = 2-oxobutanoate + NH4(+) [RHEA:22108]

Sub-pathway: L-isoleucine from 2-oxobutanoate
Step 1 of 4: acetolactate synthase (EC 2.2.1.6). Genes: RED65_02804 (Q1MZZ8), RED65_02799 (Q1MZZ9)
  2 pyruvate + H(+) = (2S)-2-acetolactate + CO2 [RHEA:25249]
Step 2 of 4: ketol-acid reductoisomerase (NADP(+)) (EC 1.1.1.86); ketol-acid reductoisomerase [NAD(P)(+)] (EC 1.1.1.383). Genes: ilvC (RED65_12574, Q1N3G8)
  (2R)-2,3-dihydroxy-3-methylbutanoate + NADP(+) = (2S)-2-acetolactate + NADPH + H(+) [RHEA:22068]
  (2R,3R)-2,3-dihydroxy-3-methylpentanoate + NADP(+) = (S)-2-ethyl-2-hydroxy-3-oxobutanoate + NADPH + H(+) [RHEA:13493]
Step 3 of 4: dihydroxy-acid dehydratase (EC 4.2.1.9). Genes: ilvD (RED65_05937, Q1MZH8)
  (2R,3R)-2,3-dihydroxy-3-methylpentanoate = (S)-3-methyl-2-oxopentanoate + H2O [RHEA:27694]
  (2R)-2,3-dihydroxy-3-methylbutanoate = 3-methyl-2-oxobutanoate + H2O [RHEA:24809]
Step 4 of 4: branched-chain-amino-acid transaminase (EC 2.6.1.42). Genes: RED65_16531 (Q1N2E5)
  L-leucine + 2-oxoglutarate = 4-methyl-2-oxopentanoate + L-glutamate [RHEA:18321]
  L-valine + 2-oxoglutarate = 3-methyl-2-oxobutanoate + L-glutamate [RHEA:24813]
  L-isoleucine + 2-oxoglutarate = (S)-3-methyl-2-oxopentanoate + L-glutamate [RHEA:24801]
